L-alanine degradation via dehydrogenase pathway in Mycobacterium paraseoulense

Class: Amino-acid degradation. Proteins placed by automatic annotation (unreviewed entries).

Sub-pathway: NH(3) and pyruvate from L-alanine
Step 1 of 1: alanine dehydrogenase (EC 1.4.1.1). Genes: BST39_21285 (A0A1X0I5R6)
  L-alanine + NAD(+) + H2O = pyruvate + NH4(+) + NADH + H(+) [RHEA:18405]
